Organism: Gillisella terrae. Proteins placed by automatic annotation (unreviewed entries).

Sub-pathway: heme A from heme O
Step 1 of 1: heme a synthase (EC 1.17.99.9). Genes: ctaA (E6C51_06065, A0A4S4A1X9)
  Fe(II)-heme o + 2 A + H2O = Fe(II)-heme a + 2 AH2 [RHEA:63388]

Pathway: heme A biosynthesis (porphyrin-containing compound metabolism) in Gillisella terrae.
